C5-Branched dibasic acid metabolism - Weissella tructae WS08
KEGG pathway wce00660
Organism: Weissella tructae WS08 (Prokaryotes > Bacteria > Bacilli > Weissella)
Derived from the reference map by orthology, which does not show that the pathway is active here.
Only part of this genome's gene assignments is listed here.
Class: Metabolism > Carbohydrate metabolism

[Reactions]
* Pyruvate => (S)-2-Acetolactate. (S)-2-Acetolactate + CO2 <=> 2 Pyruvate (R00226, EC 2.2.1.6). Catalysed by acetolactate synthase I/II/III large subunit: WS08_1020.
* (S)-2-Acetolactate => (R)-Acetoin. (S)-2-Acetolactate <=> (R)-Acetoin + CO2 (R02948, EC 4.1.1.5). Catalysed by acetolactate decarboxylase: WS08_1021.
